Glutathione metabolism in Bordetella pertussis Tohama I

Class: Sulfur metabolism. Proteins placed by automatic annotation (unreviewed entries).

Member: glutathione gamma-glutamate hydrolase (EC 3.4.19.13); gamma-glutamyltransferase (EC 2.3.2.2). Genes: ggt (BP0252, Q7W098)
  glutathione + H2O = L-cysteinylglycine + L-glutamate [RHEA:28807]
  an N-terminal (5-L-glutamyl)-[peptide] + an alpha-amino acid = 5-L-glutamyl amino acid + an N-terminal L-alpha-aminoacyl-[peptide] [RHEA:23904]
  an S-substituted glutathione + H2O = an S-substituted L-cysteinylglycine + L-glutamate [RHEA:59468]
Member: glutathione gamma-glutamate hydrolase (EC 3.4.19.13); gamma-glutamyltransferase (EC 2.3.2.2). Genes: BP2693 (Q7VVH2)
  an S-substituted glutathione + H2O = an S-substituted L-cysteinylglycine + L-glutamate [RHEA:59468]
  an N-terminal (5-L-glutamyl)-[peptide] + an alpha-amino acid = 5-L-glutamyl amino acid + an N-terminal L-alpha-aminoacyl-[peptide] [RHEA:23904]
  glutathione + H2O = L-cysteinylglycine + L-glutamate [RHEA:28807]
